RNA biosynthesis > transcriptional regulation > bZIP  transcription factor superfamily
Sorghum bicolor, MapMan bin assignment (PLAZA 5.0)

Identifier: 15.5.4
Parent bin: RNA biosynthesis > transcriptional regulation
Child terms with annotated genes: RNA biosynthesis > transcriptional regulation > bZIP  transcription factor superfamily > transcription factor (bZIP) (76); RNA biosynthesis > transcriptional regulation > bZIP  transcription factor superfamily > transcription factor (DOG) (4); RNA biosynthesis > transcriptional regulation > bZIP  transcription factor superfamily > transcription factor (HY5) (3); RNA biosynthesis > transcriptional regulation > bZIP  transcription factor superfamily > TGA transcription factor activity (20)

RNA biosynthesis > transcriptional regulation > bZIP  transcription factor superfamily > transcription factor (bZIP) (76):
LOC110429775, LOC110429794, LOC110431090, LOC110431154, LOC110433340, LOC110434932, LOC110435602, LOC110437038, LOC8055082, LOC8055257, LOC8056547, LOC8056725, LOC8057096, LOC8057261, LOC8057516, LOC8058032, LOC8058517, LOC8058560, LOC8059020, LOC8059898, LOC8060437, LOC8060559, LOC8060745, LOC8060747, LOC8060908,
LOC8061169, LOC8062352, LOC8062379, LOC8062618, LOC8063325, LOC8063702, LOC8063887, LOC8064231, LOC8064675, LOC8064695, LOC8065005, LOC8066467, LOC8067037, LOC8067662, LOC8067679, LOC8068838, LOC8069197, LOC8069381, LOC8069893, LOC8070110, LOC8070663, LOC8071063, LOC8071272, LOC8071623, LOC8072206,
LOC8073481, LOC8074450, LOC8075201, LOC8075454, LOC8075600, LOC8075875, LOC8077030, LOC8077047, LOC8077354, LOC8077703, LOC8078318, LOC8078432, LOC8079521, LOC8081082, LOC8082334, LOC8082423, LOC8082929, LOC8083274, LOC8083695, LOC8084187, LOC8084761, LOC8084966, LOC8085134, LOC8085705, Sobic.004G200866,
Sobic.008G043900

RNA biosynthesis > transcriptional regulation > bZIP  transcription factor superfamily > transcription factor (DOG) (4):
LOC8078181, LOC8059114, LOC8074585, LOC8072099

RNA biosynthesis > transcriptional regulation > bZIP  transcription factor superfamily > transcription factor (HY5) (3):
- LOC8082929 (transcription factor HY5)
- LOC8082252 (transcription factor HY5)
- LOC8078473 (transcription factor HY5)

RNA biosynthesis > transcriptional regulation > bZIP  transcription factor superfamily > TGA transcription factor activity (20):
LOC110429599, LOC8065773, LOC110436358, LOC8066972, LOC8071410, LOC8064176, LOC8059449, LOC8070637, LOC8061344, LOC8055267, LOC8063472, LOC8062354, Sobic.010G192432, LOC8082893, LOC8085633, LOC8062317, LOC8069679, LOC8061735, LOC110432943, LOC110432297
